A KEGG organism pathway
Organism: Methylomarinovum tepidoasis (Prokaryotes > Bacteria > other Gammaproteobacteria > Methylomarinovum)
Derived from the reference map by orthology, which does not show that the pathway is active here.
Only part of this genome's gene assignments is listed here.

[Reaction sequence 1]
Step 1: beta-D-Glucose 6-phosphate => D-Glucono-1,5-lactone 6-phosphate. beta-D-Glucose 6-phosphate + NADP+ <=> D-Glucono-1,5-lactone 6-phosphate + NADPH + H+ (R02736, EC 1.1.1.363, 1.1.1.49). Catalysed by glucose-6-phosphate 1-dehydrogenase: MIN45_P0734. Alternatively: beta-D-Glucose 6-phosphate + NAD+ <=> D-Glucono-1,5-lactone 6-phosphate + NADH + H+ (R10907, EC 1.1.1.363). Catalysed by glucose-6-phosphate 1-dehydrogenase: MIN45_P0734.
Step 2: D-Glucono-1,5-lactone 6-phosphate => 6-Phospho-D-gluconate. D-Glucono-1,5-lactone 6-phosphate + H2O <=> 6-Phospho-D-gluconate (R02035, EC 3.1.1.31). Catalysed by 6-phosphogluconolactonase: MIN45_P1441.
Step 3: 6-Phospho-D-gluconate => D-Ribulose 5-phosphate. 6-Phospho-D-gluconate + NADP+ <=> D-Ribulose 5-phosphate + CO2 + NADPH + H+ (R01528, EC 1.1.1.44). Catalysed by 6-phosphogluconate dehydrogenase: MIN45_P1895. Alternatively: 6-Phospho-D-gluconate + NAD+ <=> D-Ribulose 5-phosphate + CO2 + NADH + H+ (R10221, EC 1.1.1.343). Catalysed by 6-phosphogluconate dehydrogenase: MIN45_P1895.

[Reaction sequence 2]
Step 1: D-Ribulose 5-phosphate + Formaldehyde <=> D-arabino-Hex-3-ulose 6-phosphate (R05338, EC 4.1.2.43). Catalysed by 3-hexulose-6-phosphate synthase: MIN45_P0982.
Step 2: D-arabino-Hex-3-ulose 6-phosphate <=> D-Fructose 6-phosphate (R05339, EC 5.3.1.27). Catalysed by 6-phospho-3-hexuloisomerase: MIN45_P0983.
Step 3: D-Fructose 6-phosphate => D-Fructose 1,6-bisphosphate. ATP + D-Fructose 6-phosphate <=> ADP + D-Fructose 1,6-bisphosphate (R00756, EC 2.7.1.11). Catalysed by ATP-dependent phosphofructokinase / diphosphate-dependent phosphofructokinase: MIN45_P1835.
Step 4: D-Fructose 1,6-bisphosphate <=> D-Glyceraldehyde 3-phosphate. D-Fructose 1,6-bisphosphate <=> Glycerone phosphate + D-Glyceraldehyde 3-phosphate (R01068, EC 4.1.2.13). Catalysed by fructose-bisphosphate aldolase, class II: MIN45_P1405, MIN45_P1406.

[Reaction sequence 3 (genes listed for only part of it)]
Step 1: beta-D-Glucose 6-phosphate => D-Glucono-1,5-lactone 6-phosphate. Reaction R02736 (MIN45_P0734), as in step 1 of reaction sequence 1. Alternatively: Reaction R10907 (MIN45_P0734), as in step 1 of reaction sequence 1.
Step 2: D-Glucono-1,5-lactone 6-phosphate => 6-Phospho-D-gluconate. Reaction R02035 (MIN45_P1441), as in step 2 of reaction sequence 1.
Step 3: 6-Phospho-D-gluconate => D-Ribulose 5-phosphate. Reaction R01528 (MIN45_P1895), as in step 3 of reaction sequence 1. Alternatively: Reaction R10221 (MIN45_P1895), as in step 3 of reaction sequence 1.
Step 4: D-Ribulose 5-phosphate <=> D-Xylulose 5-phosphate (R01529, EC 5.1.3.1). Catalysed by ribulose-phosphate 3-epimerase: MIN45_P0817, MIN45_P1814.
Step 5: From the product of step 3: D-Ribulose 5-phosphate <=> D-Ribose 5-phosphate. D-Ribose 5-phosphate <=> D-Ribulose 5-phosphate (R01056, EC 5.3.1.6). Catalysed by ribose 5-phosphate isomerase A: MIN45_P0705.
Step 6: D-Ribose 5-phosphate + D-Xylulose 5-phosphate <=> Sedoheptulose 7-phosphate + D-Glyceraldehyde 3-phosphate. Sedoheptulose 7-phosphate + D-Glyceraldehyde 3-phosphate <=> D-Ribose 5-phosphate + D-Xylulose 5-phosphate (R01641, EC 2.2.1.1). Catalysed by transketolase: MIN45_P1404.
Step 7: Sedoheptulose 7-phosphate + D-Glyceraldehyde 3-phosphate <=> D-Erythrose 4-phosphate + D-Fructose 6-phosphate. Reaction R08575.
Step 8: D-Erythrose 4-phosphate + D-Xylulose 5-phosphate <=> D-Fructose 6-phosphate + D-Glyceraldehyde 3-phosphate. D-Fructose 6-phosphate + D-Glyceraldehyde 3-phosphate <=> D-Erythrose 4-phosphate + D-Xylulose 5-phosphate (R01067, EC 2.2.1.1). Catalysed by transketolase: MIN45_P1404.
Step 9: D-Fructose 6-phosphate <=> alpha-D-Glucose 6-phosphate. alpha-D-Glucose 6-phosphate <=> D-Fructose 6-phosphate (R13199, EC 5.3.1.9). Catalysed by glucose-6-phosphate isomerase: MIN45_P1440.
Step 10: alpha-D-Glucose 6-phosphate <=> beta-D-Glucose 6-phosphate (R02739, EC 5.3.1.9). Catalysed by glucose-6-phosphate isomerase: MIN45_P1440.

[Further reactions]
* D-Ribose 5-phosphate <=> 5-Phospho-alpha-D-ribose 1-diphosphate. ATP + D-Ribose 5-phosphate <=> AMP + 5-Phospho-alpha-D-ribose 1-diphosphate (R01049, EC 2.7.6.1). Catalysed by ribose-phosphate pyrophosphokinase: MIN45_P0005, MIN45_P1159.
* D-Xylulose 5-phosphate => D-Glyceraldehyde 3-phosphate. D-Xylulose 5-phosphate + Orthophosphate <=> Acetyl phosphate + D-Glyceraldehyde 3-phosphate + H2O (R01621, EC 4.1.2.9). Catalysed by xylulose-5-phosphate/fructose-6-phosphate phosphoketolase: MIN45_P0941.
* D-Fructose 6-phosphate <=> D-Fructose 1,6-bisphosphate. Diphosphate + D-Fructose 6-phosphate <=> Orthophosphate + D-Fructose 1,6-bisphosphate (R00764, EC 2.7.1.90). Catalysed by ATP-dependent phosphofructokinase / diphosphate-dependent phosphofructokinase: MIN45_P1835.
* D-Fructose 1,6-bisphosphate => D-Fructose 6-phosphate. D-Fructose 1,6-bisphosphate + H2O <=> D-Fructose 6-phosphate + Orthophosphate (R00762, EC 3.1.3.11). Catalysed by fructose-1,6-bisphosphatase I: MIN45_P1403.
* alpha-D-Glucose 6-phosphate <=> beta-D-Fructose 6-phosphate (R02740, EC 5.3.1.9). Catalysed by glucose-6-phosphate isomerase: MIN45_P1440.
* alpha-D-Ribose 1-phosphate <=> D-Ribose 5-phosphate (R01057, EC 5.4.2.2). Catalysed by phosphoglucomutase: MIN45_P1028; phosphomannomutase / phosphoglucomutase: MIN45_P0257.

This pathway is Pentose phosphate pathway - Methylomarinovum tepidoasis.
KEGG pathway meiy00030
Class: Metabolism > Carbohydrate metabolism

[Modules complete in this genome]
* Formaldehyde assimilation, ribulose monophosphate pathway (M00345)
* PRPP biosynthesis, ribose-5P => PRPP (M00005)
* Pentose phosphate pathway, oxidative phase, glucose-6P => ribulose-5P (M00006)
* Pentose phosphate pathway, archaea, fructose-6P => ribose-5P (M00580)
